Pyruvate metabolism in Capnocytophaga canimorsus Cc5
Subsystem of EMBL GEMs Capnocytophaga canimorsus Cc5, a genome-scale metabolic model of Capnocytophaga canimorsus Cc5. It holds 5 reactions and 3 genes.
The model file names no subsystems; reactions are grouped by the subsystem or pathway that their identifiers have in BiGG, VMH, KEGG or MetaCyc, so a group may be only a fragment of its pathway.

1. Acetate kinase, EC 2.7.2.15
   Acetate + ATP ⇌ Acetyl phosphate + ADP  (cytosol)
   Genes: CGC47_RS02800

2. Phosphotransacetylase, EC 2.3.1.8
   Acetyl-CoA + Phosphate ⇌ Acetyl phosphate + CoA  (cytosol)
   Genes: WP_013997563.1

3. Acetyl-CoA synthetase, EC 6.2.1.1
   Acetate + ATP + CoA → Acetyl-CoA + AMP + Diphosphate  (cytosol)
   Genes: WP_013997029.1

4. Lactate racemase, EC 5.1.2.1
   L-Lactate ⇌ D-Lactate  (cytosol)

5. D-lactate dehydrogenase, EC 1.1.1.28
   D-Lactate + NAD+ ⇌ H+ + NADH + Pyruvate  (cytosol)

Genes: CGC47_RS02800, WP_013997029.1, WP_013997563.1